Pantothenate and CoA biosynthesis - Methanothrix soehngenii
KEGG pathway mcj00770
Organism: Methanothrix soehngenii (Prokaryotes > Archaea > Methanobacteriota > Methanothrix)
Derived from the reference map by orthology, which does not show that the pathway is active here.
Class: Metabolism > Metabolism of cofactors and vitamins

[Coenzyme A biosynthesis, archaea, 2-oxoisovalerate => 4-phosphopantoate => CoA (module M00914, partly present)]
1) 3-Methyl-2-oxobutanoic acid => 2-Dehydropantoate. Reaction R01226. No gene is listed for this step.
2) 2-Dehydropantoate <=> (R)-Pantoate. (R)-Pantoate + NADP+ <=> 2-Dehydropantoate + NADPH + H+ (R02472, EC 1.1.1.169). Catalysed by 2-dehydropantoate 2-reductase: panE (MCON_0492), panE (MCON_1934).
3) (R)-Pantoate => (R)-4-Phosphopantoate. ATP + (R)-Pantoate <=> ADP + (R)-4-Phosphopantoate (R09378, EC 2.7.1.169). Catalysed by pantoate kinase: MCON_3479.
4) (R)-4-Phosphopantoate => D-4'-Phosphopantothenate. ATP + (R)-4-Phosphopantoate + beta-Alanine <=> AMP + Diphosphate + D-4'-Phosphopantothenate (R09379, EC 6.3.2.36). Catalysed by 4-phosphopantoate---beta-alanine ligase: MCON_3477.
5) D-4'-Phosphopantothenate => (R)-4'-Phosphopantothenoyl-L-cysteine. CTP + D-4'-Phosphopantothenate + L-Cysteine <=> CMP + Diphosphate + (R)-4'-Phosphopantothenoyl-L-cysteine (R04231, EC 6.3.2.5). Catalysed by phosphopantothenoylcysteine decarboxylase / phosphopantothenate---cysteine ligase: coaBC (MCON_3480).
6) (R)-4'-Phosphopantothenoyl-L-cysteine => Pantetheine 4'-phosphate. (R)-4'-Phosphopantothenoyl-L-cysteine <=> Pantetheine 4'-phosphate + CO2 (R03269, EC 4.1.1.36). Catalysed by phosphopantothenoylcysteine decarboxylase / phosphopantothenate---cysteine ligase: coaBC.
7) Pantetheine 4'-phosphate <=> Dephospho-CoA. ATP + Pantetheine 4'-phosphate <=> Diphosphate + Dephospho-CoA (R03035, EC 2.7.7.3). Catalysed by pantetheine-phosphate adenylyltransferase: MCON_1494.
8) Dephospho-CoA => CoA. GTP + Dephospho-CoA <=> GDP + CoA (R12608, EC 2.7.1.237). Catalysed by GTP-dependent dephospho-CoA kinase: MCON_3184.

[Further reactions]
L-Valine <=> 3-Methyl-2-oxobutanoic acid. L-Valine + 2-Oxoglutarate <=> 3-Methyl-2-oxobutanoic acid + L-Glutamate (R01214, EC 2.6.1.42). Catalysed by branched-chain amino acid aminotransferase: ilvE (MCON_2293).
L-Aspartate => beta-Alanine. L-Aspartate <=> beta-Alanine + CO2 (R00489, EC 4.1.1.11). Catalysed by tyrosine decarboxylase / aspartate 1-decarboxylase: MCON_2882.
Pyruvate => (S)-2-Acetolactate. (S)-2-Acetolactate + CO2 <=> 2 Pyruvate (R00226, EC 2.2.1.6). Catalysed by acetolactate synthase I/II/III large subunit: ilvB (MCON_0410); acetolactate synthase I/III small subunit: ilvN (MCON_0411).
(S)-2-Acetolactate => (R)-2,3-Dihydroxy-3-methylbutanoate. (R)-2,3-Dihydroxy-3-methylbutanoate + NADP+ <=> (S)-2-Acetolactate + NADPH + H+ (R04439, EC 1.1.1.86). Catalysed by ketol-acid reductoisomerase: ilvC (MCON_0412).
(R)-2,3-Dihydroxy-3-methylbutanoate => 3-Methyl-2-oxobutanoic acid. (R)-2,3-Dihydroxy-3-methylbutanoate <=> 3-Methyl-2-oxobutanoic acid + H2O (R04441, EC 4.2.1.9). Catalysed by dihydroxy-acid dehydratase: ilvD (MCON_1149).

[Modules complete in this genome]
Valine/isoleucine biosynthesis, pyruvate => valine / 2-oxobutanoate => isoleucine (M00019)
